Organism: Corethrella appendiculata. Proteins placed by automatic annotation (unreviewed entries).

Member. Genes: U5EU05
  sphinganine + octadecanoyl-CoA = N-(octadecanoyl)-sphinganine + CoA + H(+) [RHEA:36547]
Member. Genes: U5ET80
  UDP-alpha-D-xylose + an N-acylsphing-4-enine = a beta-D-xylosyl-(1<->1')-N-acylsphing-4-enine + UDP + H(+) [RHEA:70243]
  N-(9Z-octadecenoyl)-sphing-4-enine + UDP-alpha-D-xylose = beta-D-xylosyl-(1<->1')-N-(9Z-octadecenoyl)-sphing-4-enine + UDP + H(+) [RHEA:70247]
Other members. Genes: U5EL95

Pathway: sphingolipid metabolism (lipid metabolism) in Corethrella appendiculata.
